Organism: Coleofasciculus chthonoplastes PCC 7420. Proteins placed by automatic annotation (unreviewed entries).

Member: pyruvate, water dikinase (EC 2.7.9.2). Genes: MC7420_4697 (B4VNL9), MC7420_2546 (B4VYL9), MC7420_3317 (B4VYV1)
  pyruvate + ATP + H2O = phosphoenolpyruvate + AMP + phosphate + 2 H(+) [RHEA:11364]
Member: glucose-6-phosphate isomerase (EC 5.3.1.9). Genes: pgi (MC7420_6611, B4W435)
  alpha-D-glucose 6-phosphate = beta-D-fructose 6-phosphate [RHEA:11816]
Member: triose-phosphate isomerase (EC 5.3.1.1). Genes: tpiA (MC7420_2514, B4VZT1)
  D-glyceraldehyde 3-phosphate = dihydroxyacetone phosphate [RHEA:18585]
Member: phosphoenolpyruvate carboxykinase (ATP) (EC 4.1.1.49). Genes: pckA (MC7420_2517, B4VZL2)
  oxaloacetate + ATP = phosphoenolpyruvate + ADP + CO2 [RHEA:18617]

Pathway: gluconeogenesis (carbohydrate biosynthesis) in Coleofasciculus chthonoplastes PCC 7420.
